UDP-alpha-D-xylose biosynthesis in Flavobacterium sangjuense

Class: Nucleotide-sugar biosynthesis. Proteins placed by automatic annotation (unreviewed entries).

Other members. Genes: GS03_00617 (A0A4P7PQL1)
